A KEGG organism pathway
Organism: Daphnia magna (water flea) (Eukaryotes > Animals > other Arthropods > Crustaceans)
Projected from a reference pathway through KEGG orthologs, so not all of it need apply to this organism.

[Reactions]
  Aldophosphamide => 4-Glutathionyl cyclophosphamide. Aldophosphamide + Glutathione <=> 4-Glutathionyl cyclophosphamide + H2O (R08280, EC 2.5.1.18). Catalysed by glutathione S-transferase: 116916873, Mgstl (116919815), 116920643, 116920661, 116920764, 116922069, 116924372, 116925024, 116926353, 116926579, 116929315, 116929316, 116929319, 116934422; prostaglandin-H2 D-isomerase / glutathione transferase: 116920086, 116921079, 116921083, 116921085, 116921549, 116924040, synthase; glutathione S-transferase kappa 1: 116935971, 123466752, 123469363, 123469364.
  Aldophosphamide => Alcophosphamide. Aldophosphamide + NADH + H+ <=> Alcophosphamide + NAD+ (R08281, EC 1.1.1.1). Catalysed by S-(hydroxymethyl)glutathione dehydrogenase / alcohol dehydrogenase: Fdh (116925441).
  Aldophosphamide => Carboxyphosphamide. Aldophosphamide + NAD+ + H2O <=> Carboxyphosphamide + NADH + H+ (R08282, EC 1.2.1.5). Catalysed by aldehyde dehydrogenase (NAD(P)+): Aldh-III (116915385).
  Aldophosphamide => Carboxyphosphamide. Aldophosphamide + NADP+ + H2O <=> Carboxyphosphamide + NADPH + H+ (R08283, EC 1.2.1.5). Catalysed by aldehyde dehydrogenase (NAD(P)+): Aldh-III.
  2-Phenyl-1,3-propanediol monocarbamate => 3-Carbamoyl-2-phenylpropionaldehyde. 2-Phenyl-1,3-propanediol monocarbamate + NAD+ <=> 3-Carbamoyl-2-phenylpropionaldehyde + NADH + H+ (R08306, EC 1.1.1.1). Catalysed by S-(hydroxymethyl)glutathione dehydrogenase / alcohol dehydrogenase: Fdh.
  3-Carbamoyl-2-phenylpropionaldehyde => 3-Carbamoyl-2-phenylpropionic acid. 3-Carbamoyl-2-phenylpropionaldehyde + NAD+ + H2O <=> 3-Carbamoyl-2-phenylpropionic acid + NADH + H+ (R08307, EC 1.2.1.5). Catalysed by aldehyde dehydrogenase (NAD(P)+): Aldh-III.
  4-Hydroxy-5-phenyltetrahydro-1,3-oxazin-2-one => 5-Phenyl-1,3-oxazinane-2,4-dione. 4-Hydroxy-5-phenyltetrahydro-1,3-oxazin-2-one + NAD+ <=> 5-Phenyl-1,3-oxazinane-2,4-dione + NADH + H+ (R08310, EC 1.1.1.1). Catalysed by S-(hydroxymethyl)glutathione dehydrogenase / alcohol dehydrogenase: Fdh.
  Didemethylcitalopram => Citalopram aldehyde. Didemethylcitalopram + H2O + Oxygen <=> Citalopram aldehyde + Ammonia + Hydrogen peroxide (R08348, EC 1.4.3.4). Catalysed by monoamine oxidase: 116919623.
  Demethylcitalopram => Citalopram aldehyde. Demethylcitalopram + Oxygen + H2O <=> Citalopram aldehyde + Methylamine + Hydrogen peroxide (R08347, EC 1.4.3.4). Catalysed by monoamine oxidase: 116919623.
  Citalopram (USP/INN) => Citalopram aldehyde. Citalopram + Oxygen + H2O <=> Citalopram aldehyde + Dimethylamine + Hydrogen peroxide (R08346, EC 1.4.3.4). Catalysed by monoamine oxidase: 116919623.

The pathway described above: Drug metabolism - cytochrome P450 - Daphnia magna (water flea)
KEGG pathway dmk00982
Class: Metabolism > Xenobiotics biodegradation and metabolism
